AGORA2 Mobiluncus curtisii ATCC 51333: Zeatin biosynthesis
Organism: Mobiluncus curtisii ATCC 51333
3 reactions and 3 genes.
Reactions are grouped by the subsystem they have in other AGORA2 strains.

1. 2-Isopentenyl-diphosphate:ATP delta2-isopentenyltransferase (2IPDPIPT)
   ATP + Dimethylallyl diphosphate + proton ⇌ Isopentenyladenosine-5-triphosphate + Diphosphate  (cytoplasm)
   Genes: WP_004010067.1 or HMPREF0388_RS08295

2. O-Acetyl-L-serine acetate-lyase (adding N6-substituted adenine) (ASAL)
   O-Acetyl-L-serine + trans-Zeatin ⇌ Acetate + proton + Lupinate  (cytoplasm)
   Genes: WP_004009671.1

3. 2-Isopentenyl-diphosphate:ADP delta2-isopentenyltransferase (IPDPIPT)
   ADP + Dimethylallyl diphosphate + proton ⇌ Isopnetenyladenosine-5-diphosphate + Diphosphate  (cytoplasm)
   Genes: HMPREF0388_RS08295 or WP_004010067.1

Genes: WP_004010067.1, HMPREF0388_RS08295, WP_004009671.1